Organism: Brassica napus
Source: MapMan bin assignment (PLAZA 5.0)

Genes assigned to this bin (9):
A01p30080, A03p03820, A06p34410, A09p64520, C01p38140, C03p04300, C04p27210, C07p44130, C08p48320

MapMan bin: Cell cycle organisation > cytokinesis > phragmoplast disassembly > Katanin ATP-dependent microtubule severing complex > regulatory component
Identifier: 13.4.4.2.2
Parent bin: Cell cycle organisation > cytokinesis > phragmoplast disassembly > Katanin ATP-dependent microtubule severing complex
